ecModel_batch (Yeast-Species-GEMs, ec_Zygosaccharomyces_rouxii_GEM): Glycosylphosphatidylinositol (GPI)-anchor biosynthesis
Organism: Zygosaccharomyces rouxii
14 reactions and 9 genes.

- 6-(N-acetyl-alpha-D-glucosaminyl)-1-phosphatidyl-1D-myo-inositol + H2O → 6-(alpha-D-glucosaminyl)-1-phosphatidyl-1D-myo-inositol + acetate + H+ in the endoplasmic reticulum. GPI-anchor assembly, step 2 (EC 3.5.1.89), encoded by C5E0N7_ZYGRC.
- 6-(alpha-D-glucosaminyl)-1-phosphatidyl-1D-myo-inositol + acetate + H+ → 6-(N-acetyl-alpha-D-glucosaminyl)-1-phosphatidyl-1D-myo-inositol + H2O in the endoplasmic reticulum. GPI-anchor assembly, step 2 (reversible) (EC 3.5.1.89), encoded by C5E0N7_ZYGRC.
- 6-(alpha-D-glucosaminyl)-1-phosphatidyl-1D-myo-inositol [endoplasmic reticulum] + palmitoyl-CoA [endoplasmic reticulum] + 0.0017361 prot_C5E0S4 [cytoplasm] → 6-(alpha-D-glucosaminyl)-O-acyl-1-phosphatidyl-1D-myo-inositol [endoplasmic reticulum] + CoA [endoplasmic reticulum]. acylation of GPI inositol at 2 position, GPI-anchor assembly, step 3 (No1), encoded by C5E0S4_ZYGRC.
- 6-(alpha-D-glucosaminyl)-O-acyl-1-phosphatidyl-1D-myo-inositol [endoplasmic reticulum] + dolichyl D-mannosyl phosphate [endoplasmic reticulum] + 5.848e-07 prot_C5DZ53 [cytoplasm] + 5.848e-07 prot_C5E0D6 [cytoplasm] → 6-O-[alpha-D-mannosyl-(1->4)-alpha-D-glucosaminyl]-O-acyl-1-phosphatidyl-1D-myo-inositol [endoplasmic reticulum] + dolichyl phosphate [endoplasmic reticulum]. GPI-anchor assembly, step 5 (No1), encoded by C5DZ53_ZYGRC and C5E0D6_ZYGRC.
- 6-O-[alpha-D-mannosyl-(1->4)-alpha-D-glucosaminyl]-O-acyl-1-phosphatidyl-1D-myo-inositol + phosphatidylethanolamine backbone → 6-O-{2-O-[(2-aminoethyl)phosphoryl]-alpha-D-mannosyl-(1->4)-alpha-D-glucosaminyl}-O-acyl-1-phosphatidyl-1D-myo-inositol in the endoplasmic reticulum. GPI-anchor assembly, step 6 (EC 2.-.-.-), encoded by C5E165_ZYGRC.
- 6-O-{2-O-[(2-aminoethyl)phosphoryl]-alpha-D-mannosyl-(1->4)-alpha-D-glucosaminyl}-O-acyl-1-phosphatidyl-1D-myo-inositol → 6-O-[alpha-D-mannosyl-(1->4)-alpha-D-glucosaminyl]-O-acyl-1-phosphatidyl-1D-myo-inositol + phosphatidylethanolamine backbone in the endoplasmic reticulum. GPI-anchor assembly, step 6 (reversible) (EC 2.-.-.-), encoded by C5E165_ZYGRC.
- 6-O-[alpha-D-mannosyl-(1->4)-alpha-D-glucosaminyl]-O-acyl-1-phosphatidyl-1D-myo-inositol [endoplasmic reticulum] + dolichyl phosphate [endoplasmic reticulum] + 5.848e-07 prot_C5DZ53 [cytoplasm] + 5.848e-07 prot_C5E0D6 [cytoplasm] → 6-(alpha-D-glucosaminyl)-O-acyl-1-phosphatidyl-1D-myo-inositol [endoplasmic reticulum] + dolichyl D-mannosyl phosphate [endoplasmic reticulum]. GPI-anchor assembly, step 5 (reversible) (No1), encoded by C5DZ53_ZYGRC and C5E0D6_ZYGRC.
- 6-(alpha-D-glucosaminyl)-O-acyl-1-phosphatidyl-1D-myo-inositol [endoplasmic reticulum] + CoA [endoplasmic reticulum] + 2.0129e-05 prot_C5E0S4 [cytoplasm] → 6-(alpha-D-glucosaminyl)-1-phosphatidyl-1D-myo-inositol [endoplasmic reticulum] + palmitoyl-CoA [endoplasmic reticulum]. acylation of GPI inositol at 2 position, GPI-anchor assembly, step 3 (reversible) (No1), encoded by C5E0S4_ZYGRC.
- 6-O-{2-O-[(2-aminoethyl)phosphoryl]-alpha-D-mannosyl-(1->4)-alpha-D-glucosaminyl}-O-acyl-1-phosphatidyl-1D-myo-inositol [endoplasmic reticulum] + dolichyl D-mannosyl phosphate [endoplasmic reticulum] + 5.848e-07 prot_C5DPM8 [cytoplasm] → 6-O-{alpha-D-mannosyl-(1->6)-2-O-[(2-aminoethyl)phosphoryl]-alpha-D-mannosyl-(1->4)-alpha-D-glucosaminyl}-O-acyl-1-phosphatidyl-1D-myo-inositol [endoplasmic reticulum] + dolichyl phosphate [endoplasmic reticulum]. GPI-anchor assembly, step 7 (No1), encoded by C5DPM8_ZYGRC.
- 6-O-{alpha-D-mannosyl-(1->6)-2-O-[(2-aminoethyl)phosphoryl]-alpha-D-mannosyl-(1->4)-alpha-D-glucosaminyl}-O-acyl-1-phosphatidyl-1D-myo-inositol [endoplasmic reticulum] + dolichyl D-mannosyl phosphate [endoplasmic reticulum] + 5.848e-07 prot_C5DPY4 [cytoplasm] → 6-O-{alpha-D-mannosyl-(1->2)-alpha-D-mannosyl-(1->6)-2-O-[(2-aminoethyl)phosphoryl]-alpha-D-mannosyl-(1->4)-alpha-D-glucosaminyl}-O-acyl-1-phosphatidyl-1D-myo-inositol [endoplasmic reticulum]. GPI-anchor assembly, step 8 (No1), encoded by C5DPY4_ZYGRC.
- 6-O-{alpha-D-mannosyl-(1->2)-alpha-D-mannosyl-(1->6)-2-O-[(2-aminoethyl)phosphoryl]-alpha-D-mannosyl-(1->4)-alpha-D-glucosaminyl}-O-acyl-1-phosphatidyl-1D-myo-inositol + phosphatidylethanolamine backbone → 6-[6-(2-aminoethylphosphoryl)-alpha-mannosyl-(1->6)-2-(2-aminoethylphosphoryl)-alpha-mannosyl-(1->6)-alpha-2-(2-aminoethylphosphoryl)mannosyl-(1->4)-alpha-glucosaminyl]-O-acyl-1-phosphatidyl-1D-myo-inositol + diglyceride backbone in the endoplasmic reticulum. GPI-anchor assembly, step 9 (EC 2.-.-.-), encoded by C5DU47_ZYGRC or C5DQK3_ZYGRC.
- 6-[6-(2-aminoethylphosphoryl)-alpha-mannosyl-(1->6)-2-(2-aminoethylphosphoryl)-alpha-mannosyl-(1->6)-alpha-2-(2-aminoethylphosphoryl)mannosyl-(1->4)-alpha-glucosaminyl]-O-acyl-1-phosphatidyl-1D-myo-inositol + diglyceride backbone → 6-O-{alpha-D-mannosyl-(1->2)-alpha-D-mannosyl-(1->6)-2-O-[(2-aminoethyl)phosphoryl]-alpha-D-mannosyl-(1->4)-alpha-D-glucosaminyl}-O-acyl-1-phosphatidyl-1D-myo-inositol + phosphatidylethanolamine backbone in the endoplasmic reticulum. GPI-anchor assembly, step 9 (reversible) (EC 2.-.-.-), encoded by C5DU47_ZYGRC or C5DQK3_ZYGRC.
- 6-O-{alpha-D-mannosyl-(1->2)-alpha-D-mannosyl-(1->6)-2-O-[(2-aminoethyl)phosphoryl]-alpha-D-mannosyl-(1->4)-alpha-D-glucosaminyl}-O-acyl-1-phosphatidyl-1D-myo-inositol [endoplasmic reticulum] + 5.848e-07 prot_C5DPY4 [cytoplasm] → 6-O-{alpha-D-mannosyl-(1->6)-2-O-[(2-aminoethyl)phosphoryl]-alpha-D-mannosyl-(1->4)-alpha-D-glucosaminyl}-O-acyl-1-phosphatidyl-1D-myo-inositol [endoplasmic reticulum] + dolichyl D-mannosyl phosphate [endoplasmic reticulum]. GPI-anchor assembly, step 8 (reversible) (No1), encoded by C5DPY4_ZYGRC.
- 6-O-{alpha-D-mannosyl-(1->6)-2-O-[(2-aminoethyl)phosphoryl]-alpha-D-mannosyl-(1->4)-alpha-D-glucosaminyl}-O-acyl-1-phosphatidyl-1D-myo-inositol [endoplasmic reticulum] + dolichyl phosphate [endoplasmic reticulum] + 5.848e-07 prot_C5DPM8 [cytoplasm] → 6-O-{2-O-[(2-aminoethyl)phosphoryl]-alpha-D-mannosyl-(1->4)-alpha-D-glucosaminyl}-O-acyl-1-phosphatidyl-1D-myo-inositol [endoplasmic reticulum] + dolichyl D-mannosyl phosphate [endoplasmic reticulum]. GPI-anchor assembly, step 7 (reversible) (No1), encoded by C5DPM8_ZYGRC.

Genes: C5E0N7_ZYGRC, C5E165_ZYGRC, C5DU47_ZYGRC, C5DQK3_ZYGRC, C5E0S4_ZYGRC, C5DZ53_ZYGRC, C5E0D6_ZYGRC, C5DPM8_ZYGRC, C5DPY4_ZYGRC